Organism: Mycobacterium bohemicum. Proteins placed by automatic annotation (unreviewed entries).

Sub-pathway: alpha-ribazole from 5,6-dimethylbenzimidazole
Step 1 of 2: nicotinate-nucleotide--dimethylbenzimidazole phosphoribosyltransferase (EC 2.4.2.21). Genes: cobT (AWB93_18725, A0A1X1QZW1)
  5,6-dimethylbenzimidazole + nicotinate beta-D-ribonucleotide = alpha-ribazole 5'-phosphate + nicotinate + H(+) [RHEA:11196]

Pathway: alpha-ribazole biosynthesis (nucleoside biosynthesis) in Mycobacterium bohemicum.
